Organism: Ectothiorhodospira marina. Proteins placed by automatic annotation (unreviewed entries).

Other members. Genes: SAMN05444515_11823 (A0A1H7QLH5)

Pathway: osmoregulated periplasmic glucan (OPG) biosynthesis (glycan metabolism) in Ectothiorhodospira marina.
